Proteasome - Methanopyrus kandleri
KEGG pathway mka03050
Organism: Methanopyrus kandleri (Prokaryotes > Archaea > Methanobacteriota > Methanopyrus)
The steps and any description are KEGG's general ones. This genome's genes are matched to them by orthology.
Class: Genetic Information Processing > Folding, sorting and degradation

The proteasome is a protein-destroying apparatus involved in many essential cellular functions, such as regulation of cell cycle, cell differentiation, signal transduction pathways, antigen processing for appropriate immune responses, stress signaling, inflammatory responses, and apoptosis. It is capable of degrading a variety of cellular proteins in a rapid and timely fashion and most substrate proteins are modified by ubiquitin before their degradation by the proteasome. The proteasome is a large protein complex consisting of a proteolytic core called the 20S particle and ancillary factors that regulate its activity in various ways. The most common form is the 26S proteasome containing one 20S core particle and two 19S regulatory particles that enable the proteasome to degrade ubiquitinated proteins by an ATP-dependent mechanism. Another form is the immunoproteasome containing two 11S regulatory particles, PA28 alpha and PA28 beta, which are induced by interferon gamma under the conditions of intensified immune response. Other regulatory particles include PA28 gamma and PA200. Although PA28 gamma also belongs to a family of activators of the 20S proteasome, it is localized within the nucleus and forms a homoheptamer. PA28 gamma has been implicated in the regulation of cell cycle progression and apoptosis. PA200 has been identified as a large nuclear protein that stimulates proteasomal hydrolysis of peptides.

## Genes
rpt1 (MK0878): ATP-dependent 26S proteasome regulatory subunit [K03420]
hslV_1 (MK0385): Protease subunit of the proteasome [K03432; EC 3.4.25.1]
hslV_2 (MK1228): Protease subunit of the proteasome [K03433; EC 3.4.25.1]
